Path2Models BMID000000141686: Pyruvate metabolism
Organism: Mycoplasma leachii (strain DSM 21131 / NCTC 10133 / N29 / PG50)
19 reactions and 16 genes.
The model assigns no subsystems; reactions are grouped by the KEGG pathway of their KEGG reaction, so a group may be only a fragment of its pathway. Arrows are two-way because the pipeline did not curate directions.

- CoA + acetyl phosphate(2-) <-> acetyl-CoA(4-) + phosphate in the intracellular. acetyl-CoA:phosphate acetyltransferase (EC 2.3.1.8), encoded by MSB_A0277 or MetaCyc_GC0N_275_MONOMER. KEGG R00230.
- dihydrolipoylprotein + acetyl-CoA(4-) <-> CoA + [Dihydrolipoyllysine-residue acetyltransferase] S-acetyldihydrolipoyllysine in the intracellular. acetyl-CoA:enzyme N6-(dihydrolipoyl)lysine S-acetyltransferase (EC 2.3.1.12), encoded by MSB_A0275 or MSB_A0273 or MSB_A0274 or MSB_A0276 or MSB_A0443. KEGG R02569.
- H(+) + [Dihydrolipoyllysine-residue acetyltransferase] S-acetyldihydrolipoyllysine + Thiamine diphosphate <-> 2-Hydroxyethyl-ThPP + Enzyme N6-(lipoyl)lysine in the intracellular. R03270 (EC 1.2.4.1), encoded by MSB_A0273 or MSB_A0274 or MSB_A0275 or MSB_A0276 or MSB_A0443. KEGG R03270.
- H(+) + H(+) + pyruvate + Thiamine diphosphate <-> CO(2) + 2-Hydroxyethyl-ThPP in the intracellular. pyruvate:thiamin diphosphate acetaldehydetransferase (decarboxylating) (EC 1.2.4.1, 2.2.1.6, 4.1.1.1), encoded by MSB_A0273 or MSB_A0274 or MSB_A0275 or MSB_A0276 or MSB_A0443 or MetaCyc_GC0N_271_MONOMER. KEGG R00014.
- H(+) + CO(2) + reduced ferredoxin + acetyl-CoA(4-) <-> CoA + oxidized ferredoxin + pyruvate in the intracellular. pyruvate:ferredoxin 2-oxidoreductase (CoA-acetylating) (EC 1.2.7.-, 1.2.7.1), encoded by MSB_A0273 or MSB_A0274 or MSB_A0275 or MSB_A0276 or MSB_A0443. KEGG R01196.
- H(+) + NADH(2-) + pyruvate <-> (S)-lactate + NAD(+) in the intracellular. (S)-Lactate:NAD+ oxidoreductase (EC 1.1.1.27), encoded by MSB_A0453 or MetaCyc_GC0N_449_MONOMER. KEGG R00703.
- 2 H(+) + pyruvate + 2 ferrocytochrome c <-> (S)-lactate + 2 ferricytochrome c in the intracellular. (S)-Lactate:ferricytochrome-c 2-oxidoreductase (EC 1.1.2.3), encoded by MSB_A0453. KEGG R00196.
- pyruvate + (S)-malate <-> (S)-lactate + oxaloacetate in the intracellular. (S)-Lactate:oxaloacetate oxidoreductase (EC 1.1.99.7), encoded by MSB_A0453. KEGG R01447.
- H(+) + NADH(2-) + oxaloacetate <-> NAD(+) + (S)-malate in the intracellular. (S)-malate:NAD+ oxidoreductase (EC 1.1.1.299, 1.1.1.37, 1.1.1.38), encoded by MetaCyc_GC0N_449_MONOMER. KEGG R00342.
- H2O + fumarate(2-) <-> (S)-malate in the intracellular. (S)-malate hydro-lyase (fumarate-forming) (EC 4.2.1.2), no gene assigned. KEGG R01082.
- H(+) + NADH(2-) + Enzyme N6-(lipoyl)lysine <-> dihydrolipoylprotein + NAD(+) in the intracellular. enzyme N6-(dihydrolipoyl)lysine:NAD+ oxidoreductase (EC 1.8.1.4), encoded by MSB_A0276 or MSB_A0443 or MSB_A0273 or MSB_A0274 or MSB_A0275. KEGG R07618.
- H(+) + NADH(2-) + pyruvate <-> (R)-lactate + NAD(+) in the intracellular. (R)-Lactate:NAD+ oxidoreductase (EC 1.1.1.28), encoded by MSB_A0019 or MetaCyc_GC0N_19_MONOMER. KEGG R00704.
- H(+) + NADH(2-) + acetyl-CoA(4-) <-> CoA + acetaldehyde + NAD(+) in the intracellular. acetaldehyde:NAD+ oxidoreductase (CoA-acetylating) (EC 1.2.1.10), no gene assigned. KEGG R00228.
- pyruvate + ATP <-> H(+) + ADP + phosphoenolpyruvate in the intracellular. ATP:pyruvate 2-O-phosphotransferase (EC 2.7.1.40), encoded by MSB_A0269 or MetaCyc_GC0N_267_MONOMER. KEGG R00200.
- pyruvate + ribonucleoside triphosphate <-> ribonucleoside diphosphate + phosphoenolpyruvate in the intracellular. NTP:pyruvate O2-phosphotransferase (EC 2.7.1.40), encoded by MSB_A0269. KEGG R02320.
- H2O + pyruvate + ATP <-> 2 H(+) + AMP + phosphoenolpyruvate + phosphate in the intracellular. ATP:pyruvate,water phosphotransferase (EC 2.7.9.2), encoded by MSB_A0269. KEGG R00199.
- CoA + pyruvate <-> acetyl-CoA(4-) + formate in the intracellular. Acetyl-CoA:formate C-acetyltransferase (EC 1.97.1.4, 2.3.1.54), encoded by MSB_A0273 or MSB_A0274 or MSB_A0275 or MSB_A0276 or MSB_A0443. KEGG R00212.
- acetyl phosphate(2-) + ADP <-> acetate + ATP in the intracellular. ATP:acetate phosphotransferase (EC 2.7.2.1, 2.7.2.15), encoded by MSB_A0278 or MetaCyc_GC0N_276_MONOMER. KEGG R00315.
- acetyl phosphate(2-) + phosphate <-> diphosphate(3-) + acetate in the intracellular. diphosphate:acetate phosphotransferase (EC 2.7.2.12), encoded by MSB_A0278. KEGG R00320.

Genes: MSB_A0273, MSB_A0274, MSB_A0275, MSB_A0276, MSB_A0443, MetaCyc_GC0N_271_MONOMER, MSB_A0453, MetaCyc_GC0N_449_MONOMER, MSB_A0269, MetaCyc_GC0N_267_MONOMER, MSB_A0277, MetaCyc_GC0N_275_MONOMER, MSB_A0278, MetaCyc_GC0N_276_MONOMER, MSB_A0019, MetaCyc_GC0N_19_MONOMER